# Lipoic acid metabolism - Rickettsia japonica
KEGG pathway rja00785
Organism: Rickettsia japonica (Prokaryotes > Bacteria > Alphaproteobacteria > Rickettsia)
Genes are placed on KEGG's reference pathway by orthology. The organism may not use every step.
Class: Metabolism > Metabolism of cofactors and vitamins

## Pyruvate oxidation, pyruvate => acetyl-CoA (module M00307, complete in this genome)
1) Pyruvate + Thiamin diphosphate => 2-(alpha-Hydroxyethyl)thiamine diphosphate. Pyruvate + Thiamin diphosphate <=> 2-(alpha-Hydroxyethyl)thiamine diphosphate + CO2 (R00014, EC 1.2.4.1). Catalysed by pyruvate dehydrogenase E1 component subunit alpha: pdhA (RJP_0277); pyruvate dehydrogenase E1 component subunit beta: pdhB (RJP_0278).
2) 2-(alpha-Hydroxyethyl)thiamine diphosphate + Enzyme N6-(lipoyl)lysine <=> [Dihydrolipoyllysine-residue acetyltransferase] S-acetyldihydrolipoyllysine + Thiamin diphosphate (R03270, EC 1.2.4.1). Catalysed by pyruvate dehydrogenase E1 component subunit alpha: pdhA; pyruvate dehydrogenase E1 component subunit beta: pdhB.
3) [Dihydrolipoyllysine-residue acetyltransferase] S-acetyldihydrolipoyllysine => Acetyl-CoA + Enzyme N6-(dihydrolipoyl)lysine. Acetyl-CoA + Enzyme N6-(dihydrolipoyl)lysine <=> CoA + [Dihydrolipoyllysine-residue acetyltransferase] S-acetyldihydrolipoyllysine (R02569, EC 2.3.1.12). Catalysed by pyruvate dehydrogenase E2 component (dihydrolipoyllysine-residue acetyltransferase): pdhC (RJP_0528).
* Alternative to steps 1-3: Pyruvate => Acetyl-CoA. Pyruvate + CoA + NAD+ <=> Acetyl-CoA + CO2 + NADH + H+ (R00209, EC 1.2.1.104). Catalysed by pyruvate dehydrogenase E1 component subunit alpha: pdhA; pyruvate dehydrogenase E1 component subunit beta: pdhB; dihydrolipoyl dehydrogenase: lpdA2 (RJP_0556), pdhD (RJP_0916); pyruvate dehydrogenase E2 component (dihydrolipoyllysine-residue acetyltransferase): pdhC.
4) Enzyme N6-(dihydrolipoyl)lysine <=> Enzyme N6-(lipoyl)lysine. Enzyme N6-(dihydrolipoyl)lysine + NAD+ <=> Enzyme N6-(lipoyl)lysine + NADH + H+ (R07618, EC 1.8.1.4). Catalysed by dihydrolipoyl dehydrogenase: lpdA2, pdhD.

## Lipoic acid biosynthesis, plants and bacteria, octanoyl-ACP => dihydrolipoyl-E2/H (module M00881, complete in this genome)
1) Octanoyl-[acp] => [Lipoyl-carrier protein E2]-N6-octanoyl-L-lysine. Octanoyl-[acp] + Lipoyl-carrier protein E2 <=> [Lipoyl-carrier protein E2]-N6-octanoyl-L-lysine + Acyl-carrier protein (R12427, EC 2.3.1.181). Catalysed by lipoyl(octanoyl) transferase: lipB (RJP_1000).
2) [Lipoyl-carrier protein E2]-N6-octanoyl-L-lysine => Enzyme N6-(dihydrolipoyl)lysine. [Lipoyl-carrier protein E2]-N6-octanoyl-L-lysine + [Fe-S] cluster scaffold protein carrying a [4Fe-4S]2+ cluster + 2 S-Adenosyl-L-methionine + 2 Reduced [2Fe-2S] ferredoxin + 8 H+ <=> Enzyme N6-(dihydrolipoyl)lysine + [Fe-S] cluster scaffold protein + 2 Hydrogen sulfide + 4 Fe2+ + 2 L-Methionine + 2 5'-Deoxyadenosine + 2 Oxidized [2Fe-2S] ferredoxin (R12423, EC 2.8.1.8). Catalysed by lipoyl synthase: lipA (RJP_0844).
3) From the substrate of step 1: Octanoyl-[acp] => [Glycine cleavage system H]-N6-octanoyl-L-lysine. Octanoyl-[acp] + Glycine cleavage system H <=> [Glycine cleavage system H]-N6-octanoyl-L-lysine + Acyl-carrier protein (R12428, EC 2.3.1.181). Catalysed by lipoyl(octanoyl) transferase: lipB.
4) [Glycine cleavage system H]-N6-octanoyl-L-lysine => Dihydrolipoylprotein. [Glycine cleavage system H]-N6-octanoyl-L-lysine + [Fe-S] cluster scaffold protein carrying a [4Fe-4S]2+ cluster + 2 S-Adenosyl-L-methionine + 2 Reduced [2Fe-2S] ferredoxin + 8 H+ <=> Dihydrolipoylprotein + [Fe-S] cluster scaffold protein + 2 Hydrogen sulfide + 4 Fe2+ + 2 L-Methionine + 2 5'-Deoxyadenosine + 2 Oxidized [2Fe-2S] ferredoxin (R12424, EC 2.8.1.8). Catalysed by lipoyl synthase: lipA.

## Further reactions
* Dihydrolipoylprotein <=> Lipoylprotein. Dihydrolipoylprotein + NAD+ <=> Lipoylprotein + NADH + H+ (R03815, EC 1.8.1.4). Catalysed by dihydrolipoyl dehydrogenase: lpdA2, pdhD.
* 2-Oxoglutarate + Thiamin diphosphate => 3-Carboxy-1-hydroxypropyl-ThPP. 2-Oxoglutarate + Thiamin diphosphate <=> 3-Carboxy-1-hydroxypropyl-ThPP + CO2 (R00621, EC 1.2.4.2). Catalysed by 2-oxoglutarate dehydrogenase E1 component: sucA (RJP_0186).
* 3-Carboxy-1-hydroxypropyl-ThPP + Enzyme N6-(lipoyl)lysine <=> [Dihydrolipoyllysine-residue succinyltransferase] S-succinyldihydrolipoyllysine + Thiamin diphosphate (R03316, EC 1.2.4.2). Catalysed by 2-oxoglutarate dehydrogenase E1 component: sucA.
* [Dihydrolipoyllysine-residue succinyltransferase] S-glutaryldihydrolipoyllysine => Enzyme N6-(dihydrolipoyl)lysine + Glutaryl-CoA. Glutaryl-CoA + Enzyme N6-(dihydrolipoyl)lysine <=> CoA + [Dihydrolipoyllysine-residue succinyltransferase] S-glutaryldihydrolipoyllysine (R02571, EC 2.3.1.61). Catalysed by 2-oxoglutarate dehydrogenase E2 component (dihydrolipoamide succinyltransferase): sucB (RJP_0185).
* [Dihydrolipoyllysine-residue succinyltransferase] S-succinyldihydrolipoyllysine => Succinyl-CoA + Enzyme N6-(dihydrolipoyl)lysine. Succinyl-CoA + Enzyme N6-(dihydrolipoyl)lysine <=> CoA + [Dihydrolipoyllysine-residue succinyltransferase] S-succinyldihydrolipoyllysine (R02570, EC 2.3.1.61). Catalysed by 2-oxoglutarate dehydrogenase E2 component (dihydrolipoamide succinyltransferase): sucB.

## Modules complete in this genome
* Pyruvate oxidation, pyruvate => acetyl-CoA (M00307)
* Lipoic acid biosynthesis, plants and bacteria, octanoyl-ACP => dihydrolipoyl-E2/H (M00881)
